Organism: Dictyostelium discoideum

Inferred computationally, by protein orthology, from the curated human pathway; names of forms and residue numbers follow that pathway's proteins.

Steps in order:

Reaction 1: ALOX12:Fe2+ oxidises DPAn-3 to 14(S)-Hp-DPAn-3
Reaction: DPAn-3 + O2 -> 14(S)-Hp-DPAn-3
Location: cytosol
Enzyme or catalyst: ALOX12:Fe2+, arachidonate 12(S)-lipoxygenase activity (EC 1.13.11.31)
Where:
  DPAn-3 = (7Z,10Z,13Z,16Z,19Z)-docosapentaenoate
  14(S)-Hp-DPAn-3 = (7Z,10Z,12E,14S,16Z,19Z)-14-hydroperoxydocosapentaenoate
  ALOX12:Fe2+ = complex of Homologues of ALOX12, Fe2+
  Homologues of ALOX12 = any of lipA(1-663), ALOX12 (DDB_G0275577)
References, PMID: 23736886
Leads to: step 2

Reaction 2: ALOX12:Fe2+ dehydrogenates 14(S)-Hp-DPAn-3 to 13,14-epoxy-DPAn-3
Reaction: 14(S)-Hp-DHA + NADP+ -> 13,14(S)-epoxy-DPAn-3 + NADPH
Location: cytosol
Enzyme or catalyst: ALOX12:Fe2+, arachidonate 12(S)-lipoxygenase activity (EC 1.13.11.31)
Where:
  14(S)-Hp-DHA = (4Z,8E,10Z,12E,14S,16Z,19Z)-14-hydroperoxydocosahexaenoate
  13,14(S)-epoxy-DPAn-3 = (7Z,9E,11E,16Z,19Z)-13,14-epoxydocosapentaenoate
References, PMID: 23736886
Leads to: step 3

Reaction 3: ALOX5 oxidises 14(S)-Hp-DPAn-3 to MaR3n-3 DPA
Reaction: 14(S)-Hp-DPAn-3 + O2 -> MaR3n-3 DPA
Location: cytosol
Enzyme or catalyst: lipA(1-674), oxidoreductase activity, acting on single donors with incorporation of molecular oxygen (EC 1.13)
Where:
  MaR3n-3 DPA = 14(S),21-dihydroxy-(7Z,10Z,12E,16Z,19Z)-docosapentaenoate
References, PMID: 28408222, 23736886

Members (2): DDB_G0275577, lipA

Name of the pathway: Biosynthesis of DPAn-3-derived maresins
Reactome R-DDI-9026290; GO: lipoxygenase pathway (GO:0019372)

Parent pathway: Biosynthesis of DPAn-3 SPMs

References, PMID: 28408222, 23736886, 25139562